Organism: Flavobacterium terrigena. Proteins placed by automatic annotation (unreviewed entries).

Sub-pathway: N-formimidoyl-L-glutamate from L-histidine
Step 1 of 3: histidine ammonia-lyase (EC 4.3.1.3). Genes: SAMN05660918_0762 (A0A1H6R6E1)
  L-histidine = trans-urocanate + NH4(+) [RHEA:21232]
Step 2 of 3: urocanate hydratase (EC 4.2.1.49). Genes: SAMN05660918_1161 (A0A1H6SCD2)
  4-imidazolone-5-propanoate = trans-urocanate + H2O [RHEA:13101]
Step 3 of 3: imidazolonepropionase (EC 3.5.2.7). Genes: hutI (SAMN05660918_1847, A0A1H6UB34)
  4-imidazolone-5-propanoate + H2O = N-formimidoyl-L-glutamate [RHEA:23660]

Pathway: L-histidine degradation into L-glutamate (amino-acid degradation) in Flavobacterium terrigena.
